Organism: Rattus norvegicus (translated from human by orthology)

Regulation collected from pathway and interaction resources:
Binding partners, no direction known: Trip13 [HuRI, IntAct; PMID 25416956, 31515488, 32296183]; Vac14 [HuRI, IntAct; PMID 25416956, 29892012, 31515488, 32296183]

Target: C2h4orf33
Identifier: Q5M845
Protein name: UPF0462 protein C4orf33 homolog